Pira2
Organism: Mus musculus (translated from human by orthology)
Evidence: text mining, prediction, high-throughput screens or automatic expansion of pathway diagrams; not curated as such by hand
Identifier: F8VQ94

Text-mined or predicted regulation:
- Transcription factors without a cited paper, each regulates transcription of Pira2: Ctcf, Egr1, Fos [PAZAR, DoRothEA confidence D]; Spi1 [ARACNe-GTEx, JASPAR, PAZAR, DoRothEA confidence B]; Tead2 [ReMap, DoRothEA confidence D]